Pathway: Glycerophospholipid metabolism - Prunus dulcis (almond)
KEGG pathway pdul00564
Organism: Prunus dulcis (almond) (Eukaryotes > Plants > Eudicots > Rose family)
The steps and any description are KEGG's general ones. This genome's genes are matched to them by orthology.
Only part of this genome's gene assignments is listed here.
Class: Metabolism > Lipid metabolism

## Phosphatidylethanolamine (PE) biosynthesis, ethanolamine => PE (module M00092, complete in this genome)
1) Ethanolamine => Ethanolamine phosphate. ATP + Ethanolamine <=> ADP + Ethanolamine phosphate (R01468, EC 2.7.1.82). Catalysed by ethanolamine kinase: 117633591; choline/ethanolamine kinase: 117618872, 117637180.
2) Ethanolamine phosphate => CDP-ethanolamine. CTP + Ethanolamine phosphate <=> Diphosphate + CDP-ethanolamine (R02038, EC 2.7.7.14). Catalysed by ethanolamine-phosphate cytidylyltransferase: 117630085, 117637516.
3) CDP-ethanolamine => Phosphatidylethanolamine. CDP-ethanolamine + 1,2-Diacyl-sn-glycerol <=> CMP + Phosphatidylethanolamine (R02057, EC 2.7.8.1). Catalysed by ethanolaminephosphotransferase: 117633932, 117637168.

## Phosphatidylcholine (PC) biosynthesis, choline => PC (module M00090, partly present)
1) Choline => Choline phosphate. ATP + Choline <=> ADP + Choline phosphate (R01021, EC 2.7.1.32). Catalysed by choline/ethanolamine kinase: 117618872, 117637180.
2) Choline phosphate => CDP-choline. CTP + Choline phosphate <=> Diphosphate + CDP-choline (R01890, EC 2.7.7.15). Catalysed by choline-phosphate cytidylyltransferase: 117622522, 117624512.
3) CDP-choline => Phosphatidylcholine. Reaction R01321.

## Phosphatidylethanolamine (PE) biosynthesis, PA => PS => PE (module M00093, partly present)
1) Phosphatidate => CDP-diacylglycerol. CTP + Phosphatidate <=> Diphosphate + CDP-diacylglycerol (R01799, EC 2.7.7.41). Catalysed by phosphatidate cytidylyltransferase: 117619914, 117626138.
2) CDP-diacylglycerol => Phosphatidylserine. Reaction R01800.
3) Phosphatidylserine => Phosphatidylethanolamine. Phosphatidylserine <=> Phosphatidylethanolamine + CO2 (R02055, EC 4.1.1.65). Catalysed by phosphatidylserine decarboxylase: 117628694, 117634770.

## Further reactions
Phosphatidyl-N-methylethanolamine => Phosphatidyl-N-dimethylethanolamine. S-Adenosyl-L-methionine + Phosphatidyl-N-methylethanolamine <=> S-Adenosyl-L-homocysteine + Phosphatidyl-N-dimethylethanolamine (R03424, EC 2.1.1.71). Catalysed by phosphatidyl-N-methylethanolamine N-methyltransferase: 117622224.
Phosphatidyl-N-dimethylethanolamine => Phosphatidylcholine. S-Adenosyl-L-methionine + Phosphatidyl-N-dimethylethanolamine <=> S-Adenosyl-L-homocysteine + Phosphatidylcholine (R01320, EC 2.1.1.71). Catalysed by phosphatidyl-N-methylethanolamine N-methyltransferase: 117622224.
Phosphatidylcholine => Phosphatidate. Phosphatidylcholine + H2O <=> Phosphatidate + Choline (R01310, EC 3.1.4.4). Catalysed by phospholipase D1/2: 117612824, 117614102, 117617080, 117620609, 117622275, 117626209, 117631269, 117631301, 117634447, 117634662, 117634834; phospholipase D3/4: 117622075.
Phosphatidate => 1,2-Diacyl-sn-glycerol. Phosphatidate + H2O <=> 1,2-Diacyl-sn-glycerol + Orthophosphate (R02239, EC 3.1.3.4). Catalysed by phosphatidate phosphatase LPIN: 117622995, 117630928; diacylglycerol diphosphate phosphatase / phosphatidate phosphatase: 117616092, 117621493, 117628035, 117635667.
1,2-Diacyl-sn-glycerol => Phosphatidate. ATP + 1,2-Diacyl-sn-glycerol <=> ADP + Phosphatidate (R02240, EC 2.7.1.107). Catalysed by diacylglycerol kinase (ATP): 117621580, 117621869, 117623964, 117625113, 117626534, 117627151, 117630704.
Phosphatidylcholine => Choline phosphate + 1,2-Diacyl-sn-glycerol. Phosphatidylcholine + H2O <=> 1,2-Diacyl-sn-glycerol + Choline phosphate (R01312, EC 3.1.4.3). Catalysed by phospholipase C: 117619423, 117620383, 117626593, 117628543, 117629562.
Phosphatidylcholine => 1-Acyl-sn-glycero-3-phosphocholine. Phosphatidylcholine + H2O <=> 1-Acyl-sn-glycero-3-phosphocholine + Fatty acid (R01315, EC 3.1.1.4). Catalysed by secretory phospholipase A2: 117613017; TAG lipase / steryl ester hydrolase / phospholipase A2 / LPA acyltransferase: 117634052.
1-Acyl-sn-glycero-3-phosphocholine => Phosphatidylcholine. Acyl-CoA + 1-Acyl-sn-glycero-3-phosphocholine <=> CoA + Phosphatidylcholine (R01318, EC 2.3.1.23). Catalysed by lysophosphatidylcholine acyltransferase / lyso-PAF acetyltransferase: 117617956, 117623700; lysophospholipid acyltransferase: 117627821.
Phosphatidylcholine => 2-Acyl-sn-glycero-3-phosphocholine. Phosphatidylcholine + H2O <=> 2-Acyl-sn-glycero-3-phosphocholine + Fatty acid (R01316, EC 3.1.1.32). Catalysed by phospholipase A1: 117618226, 117619915; phospholipase A1: 117625704, 117630909.
sn-Glycero-3-phosphocholine => sn-Glycerol 3-phosphate + Choline. sn-Glycero-3-phosphocholine + H2O <=> Choline + sn-Glycerol 3-phosphate (R01030, EC 3.1.4.46). Catalysed by glycerophosphoryl diester phosphodiesterase: 117628467; glycerophosphodiester phosphodiesterase: 117614063, 117621553.
sn-Glycerol 3-phosphate <=> Glycerone phosphate. sn-Glycerol 3-phosphate + NAD+ <=> Glycerone phosphate + NADH + H+ (R00842, EC 1.1.1.8). Catalysed by glycerol-3-phosphate dehydrogenase (NAD+): 117617224, 117618600, 117621136, 117635691.
1-Acyl-sn-glycerol 3-phosphate => Phosphatidate. Phosphatidate + CoA <=> 1-Acyl-sn-glycerol 3-phosphate + Acyl-CoA (R02241, EC 2.3.1.51). Catalysed by 1-acyl-sn-glycerol-3-phosphate acyltransferase: 117634510; lysocardiolipin and lysophospholipid acyltransferase: 117614580, 117637261; lysophospholipid acyltransferase: 117627821; lysophosphatidic acid acyltransferase / lysophosphatidylinositol acyltransferase: 117625737, 117626154, 117636003; TAG lipase / steryl ester hydrolase / phospholipase A2 / LPA acyltransferase: 117634052.
sn-Glycerol 3-phosphate <=> Glycerone phosphate. sn-Glycerol 3-phosphate + FAD <=> Glycerone phosphate + FADH2 (R00848, EC 1.1.5.3). Catalysed by glycerol-3-phosphate dehydrogenase: 117617910.
sn-Glycerol 3-phosphate => 1-Acyl-sn-glycerol 3-phosphate. sn-Glycerol 3-phosphate + Acyl-CoA <=> 1-Acyl-sn-glycerol 3-phosphate + CoA (R00851, EC 2.3.1.15). Catalysed by glycerol-3-phosphate O-acyltransferase: 117627713; glycerol-3-phosphate O-acyltransferase 3/4: 117637342, 117638126; glycerol-3-phosphate acyltransferase: 117616641, 117618810, 117619280, 117622152, 117622893.
CDP-glycerol => sn-Glycerol 3-phosphate. CDP-glycerol + H2O <=> CMP + sn-Glycerol 3-phosphate (R00855, EC 3.6.1.16). Catalysed by manganese-dependent ADP-ribose/CDP-alcohol diphosphatase: 117627823.
Acyl-CoA + sn-Glycerol 3-phosphate => 2-Acyl-sn-glycerol 3-phosphate. sn-Glycerol 3-phosphate + Acyl-CoA <=> 2-Acyl-sn-glycerol 3-phosphate + CoA (R06872, EC 2.3.1.198). Catalysed by glycerol-3-phosphate acyltransferase: 117616641, 117618810, 117619280, 117622152, 117622893.
Phosphatidylserine => 2-Acyl-sn-glycero-3-phosphoserine. Phosphatidylserine + H2O <=> 2-Acyl-sn-glycero-3-phosphoserine + Fatty acid (R04034, EC 3.1.1.32). Catalysed by phospholipase A1: 117618226, 117619915; phospholipase A1: 117625704, 117630909.
2-Acyl-sn-glycero-3-phosphocholine => sn-Glycero-3-phosphocholine. 2-Acyl-sn-glycero-3-phosphocholine + H2O <=> sn-Glycero-3-phosphocholine + Fatty acid (R02747, EC 3.1.1.5). Catalysed by lysophospholipase II: 117613896, 117623448, 117635693.
Phosphatidylethanolamine => Phosphatidate. Phosphatidylethanolamine + H2O <=> Ethanolamine + Phosphatidate (R02051, EC 3.1.4.4). Catalysed by phospholipase D1/2: 117612824, 117614102, 117617080, 117620609, 117622275, 117626209, 117631269, 117631301, 117634447, 117634662, 117634834; phospholipase D3/4: 117622075.
Phosphatidylethanolamine => Ethanolamine phosphate + 1,2-Diacyl-sn-glycerol. Phosphatidylethanolamine + H2O <=> 1,2-Diacyl-sn-glycerol + Ethanolamine phosphate (R02052, EC 3.1.4.3). Catalysed by phospholipase C: 117619423, 117620383, 117626593, 117628543, 117629562.
Ethanolamine phosphate => N-Methylethanolamine phosphate. S-Adenosyl-L-methionine + Ethanolamine phosphate <=> S-Adenosyl-L-homocysteine + N-Methylethanolamine phosphate (R02037, EC 2.1.1.103). Catalysed by phosphoethanolamine N-methyltransferase: 117628111.
N-Methylethanolamine phosphate => Phosphodimethylethanolamine. S-Adenosyl-L-methionine + N-Methylethanolamine phosphate <=> S-Adenosyl-L-homocysteine + Phosphodimethylethanolamine (R06868, EC 2.1.1.103). Catalysed by phosphoethanolamine N-methyltransferase: 117628111.
Phosphodimethylethanolamine => Choline phosphate. S-Adenosyl-L-methionine + Phosphodimethylethanolamine <=> S-Adenosyl-L-homocysteine + Choline phosphate (R06869, EC 2.1.1.103). Catalysed by phosphoethanolamine N-methyltransferase: 117628111.
Phosphatidylethanolamine => 1-Acyl-sn-glycero-3-phosphoethanolamine. Phosphatidylethanolamine + H2O <=> 1-Acyl-sn-glycero-3-phosphoethanolamine + Fatty acid (R02053, EC 3.1.1.4). Catalysed by secretory phospholipase A2: 117613017; TAG lipase / steryl ester hydrolase / phospholipase A2 / LPA acyltransferase: 117634052.
sn-Glycero-3-phosphoethanolamine => Ethanolamine + sn-Glycerol 3-phosphate. sn-Glycero-3-phosphoethanolamine + H2O <=> Ethanolamine + sn-Glycerol 3-phosphate (R01470, EC 3.1.4.46). Catalysed by glycerophosphoryl diester phosphodiesterase: 117628467; glycerophosphodiester phosphodiesterase: 117614063, 117621553.
1-Acyl-sn-glycero-3-phosphoethanolamine => Phosphatidylethanolamine. Phosphatidylethanolamine + CoA <=> 1-Acyl-sn-glycero-3-phosphoethanolamine + Acyl-CoA (R04480, EC 2.3.1.23). Catalysed by lysophospholipid acyltransferase: 117627821.
Phosphatidylethanolamine => 2-Acyl-sn-glycero-3-phosphoethanolamine. Phosphatidylethanolamine + H2O <=> 2-Acyl-sn-glycero-3-phosphoethanolamine + Fatty acid (R02054, EC 3.1.1.32). Catalysed by phospholipase A1: 117618226, 117619915; phospholipase A1: 117625704, 117630909.
2-Acyl-sn-glycero-3-phosphoethanolamine => sn-Glycero-3-phosphoethanolamine. 2-Acyl-sn-glycero-3-phosphoethanolamine + H2O <=> Fatty acid + sn-Glycero-3-phosphoethanolamine (R03417, EC 3.1.1.5). Catalysed by lysophospholipase II: 117613896, 117623448, 117635693.
Phosphatidylethanolamine => Phosphatidylserine. Phosphatidylethanolamine + L-Serine <=> Phosphatidylserine + Ethanolamine (R07376, EC 2.7.8.29). Catalysed by phosphatidylserine synthase 2: 117634493.
CDP-diacylglycerol => Phosphatidylglycerophosphate. CDP-diacylglycerol + sn-Glycerol 3-phosphate <=> CMP + Phosphatidylglycerophosphate (R01801, EC 2.7.8.5). Catalysed by CDP-diacylglycerol---glycerol-3-phosphate 3-phosphatidyltransferase: 117617040.
Phosphatidylglycerophosphate => Phosphatidylglycerol. Phosphatidylglycerophosphate + H2O <=> Phosphatidylglycerol + Orthophosphate (R02029, EC 3.1.3.27). Catalysed by phosphatidylglycerophosphatase: 117622222.
Phosphatidylglycerol => 1,2-Diacyl-sn-glycerol + 1,2-Diacyl-sn-glycerol. Phosphatidylglycerol + H2O <=> 1,2-Diacyl-sn-glycerol + sn-Glycerol 3-phosphate (R02027, EC 3.1.4.3). Catalysed by phospholipase C: 117619423, 117620383, 117626593, 117628543, 117629562.
CDP-diacylglycerol + Phosphatidylglycerol => Cardiolipin. Phosphatidylglycerol + CDP-diacylglycerol <=> Cardiolipin + CMP (R02030, EC 2.7.8.41). Catalysed by cardiolipin synthase (CMP-forming): 117623740.
Monolysocardiolipin => Cardiolipin. Acyl-CoA + Monolysocardiolipin <=> CoA + Cardiolipin (R09037, EC 2.3.1.-). Catalysed by monolysocardiolipin acyltransferase: 117631332, 117634638; lysocardiolipin and lysophospholipid acyltransferase: 117614580, 117637261.
CDP-diacylglycerol => 1-Phosphatidyl-D-myo-inositol. CDP-diacylglycerol + myo-Inositol <=> CMP + 1-Phosphatidyl-D-myo-inositol (R01802, EC 2.7.8.11). Catalysed by CDP-diacylglycerol--inositol 3-phosphatidyltransferase: 117634027.
1-Acylglycerophosphoinositol => 1-Phosphatidyl-D-myo-inositol. Acyl-CoA + 1-Acylglycerophosphoinositol <=> CoA + 1-Phosphatidyl-D-myo-inositol (R09034, EC 2.3.1.-). Catalysed by lysocardiolipin and lysophospholipid acyltransferase: 117614580, 117637261; lysophospholipid acyltransferase: 117627821; lysophosphatidic acid acyltransferase / lysophosphatidylinositol acyltransferase: 117625737, 117626154, 117636003.
1-Acyl-sn-glycero-3-phosphoserine => Phosphatidylserine. Acyl-CoA + 1-Acyl-sn-glycero-3-phosphoserine <=> CoA + Phosphatidylserine (R09035, EC 2.3.1.-). Catalysed by lysophospholipid acyltransferase: 117627821.
1-Acyl-sn-glycero-3-phosphoglycerol => Phosphatidylglycerol. Acyl-CoA + 1-Acyl-sn-glycero-3-phosphoglycerol <=> CoA + Phosphatidylglycerol (R09036, EC 2.3.1.-). Catalysed by lysophosphatidylcholine acyltransferase / lyso-PAF acetyltransferase: 117617956, 117623700; lysocardiolipin and lysophospholipid acyltransferase: 117614580, 117637261; lysophospholipid acyltransferase: 117627821.
L-Serine => Ethanolamine. L-Serine <=> Ethanolamine + CO2 (R12757, EC 4.1.1.-). Catalysed by serine decarboxylase: 117637577.

## Modules complete in this genome
Phosphatidylethanolamine (PE) biosynthesis, ethanolamine => PE (M00092)
